C10orf67
Organism: Homo sapiens
Evidence: text mining, prediction, high-throughput screens or automatic expansion of pathway diagrams; not curated as such by hand
Identifier: Q8IYJ2
Protein name: Uncharacterized protein C10orf67, mitochondrial

Text-mined or predicted regulation:
1. Transcription factors without a cited paper, each regulates transcription of C10orf67: CEBPA, CTCF, EGR1, FOXA1, GATA3, HNF4A, PRDM14, STAT1, TFAP2C [PAZAR, DoRothEA confidence D]